Thalassospira lucentensis Mv1
=============================

Carbohydrate-active enzymes of this genome, by CAZy family (locus or protein name [GenBank protein]).
Taxonomy ID: 168935
Lineage: cellular organisms; Bacteria; Pseudomonadati; Pseudomonadota; Alphaproteobacteria; Rhodospirillales; Thalassospiraceae; Thalassospira
Glycoside Hydrolases (GH) in 12 proteins; GlycosylTransferases (GT) in 45 proteins; Carbohydrate Esterases (CE) in 3 proteins; Carbohydrate-Binding Modules (CBM) in 2 proteins

GH1 (1): ACQ0MK_17320 [XUA26688.1]
GH3 (1): ACQ0MK_07035 (NagZ) [XUA28731.1]
GH13 (1): ACQ0MK_08690 [XUA29048.1]
GH23 (2): ACQ0MK_07745 [XUA28866.1]; ACQ0MK_20295 [XUA27261.1]
GH73 (1): ACQ0MK_10380 [XUA29367.1]
GH102 (1): ACQ0MK_17660 (MltA) [XUA26756.1]
GH103 (1): ACQ0MK_06945 [XUA28714.1]
GH186 (2): ACQ0MK_18350 [XUA26888.1]; ACQ0MK_13285 [XUA25919.1]
GH191 (1): ACQ0MK_09635 [XUA29223.1]
GHnc (1): ACQ0MK_17920 [XUA26807.1]
GT1 (2): ACQ0MK_06130 [XUA28564.1]; ACQ0MK_06110 [XUA28560.1]
GT2 (10): ACQ0MK_15825 [XUA26404.1]; ACQ0MK_11905 [XUA25651.1]; ACQ0MK_07470 [XUA28814.1]; ACQ0MK_02835 [XUA27935.1]; ACQ0MK_01490 [XUA29420.1]; ACQ0MK_10685 [XUA25421.1]; ACQ0MK_18355 (MdoH) [XUA26889.1]; ACQ0MK_03960 [XUA28150.1]; ACQ0MK_04370 [XUA28232.1]; ACQ0MK_17950 [XUA26813.1]
GT4 (14): ACQ0MK_15815 [XUA26402.1]; ACQ0MK_18630 [XUA26943.1]; ACQ0MK_10675 (fragment) [XUA25419.1]; ACQ0MK_15800 [XUA26399.1]; ACQ0MK_15850 [XUA26409.1]; ACQ0MK_11910 [XUA25652.1]; ACQ0MK_10665 [XUA25417.1]; ACQ0MK_01495 [XUA27678.1]; ACQ0MK_15125 [XUA26277.1]; ACQ0MK_06115 [XUA28561.1]; ACQ0MK_11880 [XUA25646.1]; ACQ0MK_17565 [XUA26737.1]; ACQ0MK_06120 [XUA28562.1]; ACQ0MK_13180 [XUA25899.1]
GT9 (2): ACQ0MK_18635 (fragment) [XUA29479.1]; ACQ0MK_01485 [XUA27677.1]
GT19 (1): ACQ0MK_07900 (LpxB) [XUA28897.1]
GT26 (1): ACQ0MK_11870 [XUA25644.1]
GT28 (1): ACQ0MK_01100 (MurG) [XUA27603.1]
GT30 (1): ACQ0MK_13200 [XUA25902.1]
GT41 (2): ACQ0MK_05905 [XUA29429.1]; ACQ0MK_04625 [XUA28282.1]
GT51 (3): ACQ0MK_09465 [XUA29190.1]; ACQ0MK_16580 [XUA26546.1]; ACQ0MK_16575 [XUA26545.1]
GT81 (1): ACQ0MK_08670 [XUA29044.1]
GT119 (2): ACQ0MK_01110 (FtsW) [XUA27605.1]; ACQ0MK_02920 (RodA) [XUA27952.1]
GTnc (3): ACQ0MK_11875 (fragment) [XUA25645.1]; ACQ0MK_10565 [XUA29403.1]; ACQ0MK_10690 [XUA25422.1]
GTnc+GT4 (1): ACQ0MK_10920 [XUA25457.1]
CE4 (1): ACQ0MK_19350 (PuuE) [XUA27080.1]
CE9 (1): ACQ0MK_06730 (NagA) [XUA28673.1]
CE11 (1): ACQ0MK_01040 (LpxC) [XUA27591.1]
CBM50 (2): ACQ0MK_12060 [XUA25681.1]; ACQ0MK_07090 [XUA28742.1]